One subsystem of EMBL GEMs Moraxella nonliquefaciens CCUG 348, a genome-scale metabolic model of Moraxella nonliquefaciens CCUG 348: 12 reactions and 12 genes.
The model file names no subsystems; reactions are grouped by the subsystem or pathway that their identifiers have in BiGG, VMH, KEGG or MetaCyc, so a group may be only a fragment of its pathway.

reaction | equation | compartment | EC | gene rule | PMID
Aspartate-semialdehyde dehydrogenase | L-Aspartate 4-semialdehyde + NADP+ + Phosphate <-> 4-Phospho-L-aspartate + H+ + NADPH | cytosol | 1.2.1.11 | asd | -
Aspartate kinase | L-Aspartate + ATP <-> 4-Phospho-L-aspartate + ADP | cytosol | 2.7.2.4 | I6G26_RS08285 | -
L-allo-threonine dehydrogenase | L-Allo-threonine + NADP+ <-> L-2-Amino-3-oxobutanoate + H+ + NADPH | cytosol | 1.1.1.381 | I6G26_RS03660 or I6G26_RS07230 | -
Dihydrodipicolinate synthase | L-Aspartate 4-semialdehyde + Pyruvate -> 2,3-Dihydrodipicolinate + H+ + 2 H2O | cytosol | - | dapA | -
Dihydrodipicolinate reductase (NADPH) | 2,3-Dihydrodipicolinate + H+ + NADPH -> NADP+ + 2,3,4,5-Tetrahydrodipicolinate | cytosol | 1.3.1.26 | dapB | -
Tetrahydrodipicolinate succinylase | H2O + Succinyl-CoA + 2,3,4,5-Tetrahydrodipicolinate -> CoA + N-Succinyl-2-L-amino-6-oxoheptanedioate | cytosol | 2.3.1.117 | dapD | -
Succinyldiaminopimelate transaminase | 2-Oxoglutarate + N-Succinyl-LL-2,6-diaminoheptanedioate <-> L-Glutamate + N-Succinyl-2-L-amino-6-oxoheptanedioate | cytosol | 2.6.1.17 | I6G26_RS07695 | -
Homoserine kinase | ATP + L-Homoserine -> ADP + H+ + O-Phospho-L-homoserine | cytosol | 2.7.1.39 | - | -
Threonine synthase | H2O + O-Phospho-L-homoserine -> Phosphate + L-Threonine | cytosol | 4.2.3.1 | thrC | -
Succinyl-diaminopimelate desuccinylase | H2O + N-Succinyl-LL-2,6-diaminoheptanedioate -> LL-2,6-Diaminoheptanedioate + Succinate | cytosol | 3.5.1.18 | dapE | -
Diaminopimelate epimerase | LL-2,6-Diaminoheptanedioate <-> Meso-2,6-Diaminoheptanedioate | cytosol | 5.1.1.7 | dapF | -
Diaminopimelate decarboxylase | Meso-2,6-Diaminoheptanedioate + H+ -> CO2 + L-Lysine | cytosol | 4.1.1.20 | lysA | -

Subsystem: Threonine and Lysine Metabolism